Organism: Anabaenopsis elenkinii CCIBt3563. Proteins placed by automatic annotation (unreviewed entries).

Sub-pathway: L-valine from pyruvate
Step 1 of 4: acetolactate synthase (EC 2.2.1.6). Genes: ilvN (IM676_05425, A0A7S6U4Y7), ilvB (IM676_14920, A0A7U3RXK1)
  2 pyruvate + H(+) = (2S)-2-acetolactate + CO2 [RHEA:25249]
Step 2 of 4: ketol-acid reductoisomerase (NADP(+)) (EC 1.1.1.86); ketol-acid reductoisomerase [NAD(P)(+)] (EC 1.1.1.383). Genes: ilvC (IM676_05560, A0A7S6RJQ7)
  (2R)-2,3-dihydroxy-3-methylbutanoate + NADP(+) = (2S)-2-acetolactate + NADPH + H(+) [RHEA:22068]
  (2R,3R)-2,3-dihydroxy-3-methylpentanoate + NADP(+) = (S)-2-ethyl-2-hydroxy-3-oxobutanoate + NADPH + H(+) [RHEA:13493]
Step 3 of 4: dihydroxy-acid dehydratase (EC 4.2.1.9). Genes: ilvD (IM676_00475, A0A7S6RDD1)
  (2R,3R)-2,3-dihydroxy-3-methylpentanoate = (S)-3-methyl-2-oxopentanoate + H2O [RHEA:27694]
  (2R)-2,3-dihydroxy-3-methylbutanoate = 3-methyl-2-oxobutanoate + H2O [RHEA:24809]

Pathway: L-valine biosynthesis (amino-acid biosynthesis) in Anabaenopsis elenkinii CCIBt3563.
